L-kynurenine degradation in Xanthomonas populi

Class: Amino-acid degradation. Proteins placed by automatic annotation (unreviewed entries).

Sub-pathway: L-alanine and anthranilate from L-kynurenine
Step 1 of 1: kynureninase (EC 3.7.1.3). Genes: kynU (XpopCFBP1817_04095, A0A2S7EZ29)
  L-kynurenine + H2O = anthranilate + L-alanine + H(+) [RHEA:16813]
  3-hydroxy-L-kynurenine + H2O = 3-hydroxyanthranilate + L-alanine + H(+) [RHEA:25143]
